A KEGG organism pathway
Organism: Leishmania panamensis (Eukaryotes > Protists > Euglenozoa > Kinetoplasts)
Genes are placed on KEGG's reference pathway by orthology. The organism may not use every step.
Only part of this genome's gene assignments is listed here.

Reactions:
- Ethanolamine phosphate => CDP-ethanolamine. CTP + Ethanolamine phosphate <=> Diphosphate + CDP-ethanolamine (R02038, EC 2.7.7.14). Catalysed by ethanolamine-phosphate cytidylyltransferase: LPMP_320950.
- Phosphatidate => 1,2-Diacyl-sn-glycerol. Phosphatidate + H2O <=> 1,2-Diacyl-sn-glycerol + Orthophosphate (R02239, EC 3.1.3.4). Catalysed by phosphatidate phosphatase LPIN: LPMP_060790.
- 1,2-Diacyl-sn-glycerol => Phosphatidate. ATP + 1,2-Diacyl-sn-glycerol <=> ADP + Phosphatidate (R02240, EC 2.7.1.107). Catalysed by diacylglycerol kinase (ATP): LPMP_345200.
- sn-Glycerol 3-phosphate <=> Glycerone phosphate. sn-Glycerol 3-phosphate + NAD+ <=> Glycerone phosphate + NADH + H+ (R00842, EC 1.1.1.8). Catalysed by glycerol-3-phosphate dehydrogenase (NAD+): GPD (LPMP_100470).
- Glycerone phosphate => Acylglycerone phosphate. Acyl-CoA + Glycerone phosphate <=> CoA + Acylglycerone phosphate (R01013, EC 2.3.1.42). Catalysed by glyceronephosphate O-acyltransferase: DAT (LPMP_201130).

This pathway is Glycerophospholipid metabolism - Leishmania panamensis.
KEGG pathway lpan00564
Class: Metabolism > Lipid metabolism
